Gut microbiome atlas model msp_1377, a genome-scale metabolic model of Collinsella sp. UBA1690 (metagenomic species pangenome msp_1377): subsystems with one or two reactions
The model file names no subsystems; reactions are grouped by the subsystem or pathway that their identifiers have in BiGG, VMH, KEGG or MetaCyc, so a group may be only a fragment of its pathway.

(aminomethyl)phosphonate degradation
1. Pyrophosphate phosphohydrolase, EC 3.6.1.1
   H2O + PPi => 2 Phosphate + 2 H+  (cytosol)

Nitrogen metabolism
1. Ammonia:(acceptor) oxidoreductase, EC 1.7.1.10, 1.7.99.1
   NADH + 2 H+ + Hydroxylamine => H2O + NAD + NH3  (cytosol)
2. ATP:carbamate phosphotransferase, EC 2.7.2.2
   ADP + Carbamoylphosphate => ATP + H+ + Carbamate  (cytosol)

pyruvate fermentation to acetate and lactate I
1. pyruvate:NAD+ 2-oxidoreductase (CoA-acetylating), EC 1.2.4.1, 1.8.1.4, 2.3.1.12, 1.2.1.51
   NAD + CoA + Pyruvate => NADH + CO2 + Acetyl-CoA  (cytosol)

Streptomycin biosynthesis
1. ATP:D-glucose 6-phosphotransferase, EC 2.7.1.1, 2.7.1.2
   ATP + D-Glucose => ADP + D-glucose-6-phosphate  (cytosol)
2. dTDPglucose 4,6-hydro-lyase, EC 4.2.1.46
   dTDPglucose => H2O + dTDP-4-oxo-6-deoxy-D-glucose  (cytosol)

superpathway of chorismate metabolism
1. GTP 7,8-8,9-dihydrolase, EC 3.5.4.16
   H2O + GTP => Formate + H+ + 7,8-Dihydroneopterin 3'-triphosphate  (cytosol)

beta-Alanine metabolism
1. L-Aspartate 1-carboxy-lyase, EC 4.1.1.11, 4.1.1.15
   L-Aspartate + H+ => CO2 + beta-Alanine  (cytosol)
2. beta-Aminopropion aldehyde:NAD+ oxidoreductase, EC 1.2.1.3
   H2O + NAD + 3-Aminopropanal => NADH + 2 H+ + beta-Alanine  (cytosol)

S-methyl-5-thio-alpha-D-ribose 1-phosphate degradation II
1. O-Acetyl-L-homoserine acetate-lyase (adding methanethiol), EC 2.5.1.49, 4.2.99.10
   MTTL + O-Acetyl-L-homoserine => Acetate + L-Methionine + H+  (cytosol)

Carbon fixation in photosynthetic organisms
1. D-Fructose-6-phosphate D-erythrose-4-phosphate-lyase, EC 4.1.2.9, 4.1.2.22
   Phosphate + H+ + D-fructose-6-phosphate => H2O + Acetylphosphate + D-Erythrose4-phosphate  (cytosol)
2. D-Fructose 6-phosphate:D-glyceraldehyde-3-phosphate glycolaldehyde, EC 2.2.1.1
   D-fructose-6-phosphate + Glyceraldehyde3-phosphate <=> D-Xylulose5-phosphate + D-Erythrose4-phosphate  (cytosol)

pentose phosphate pathway (oxidative branch) I
1. D-Glucose-6-phosphate:NADP+ 1-oxoreductase, EC 1.1.1.49
   NADP + D-glucose-6-phosphate <=> NADPH + H+ + 6-phospho-D-glucono-1-5-lactone  (cytosol)

Propanoate metabolism
1. acetyl-CoA:phosphate acetyltransferase, EC 2.3.1.8
   Phosphate + H+ + Propionyl-CoA <=> CoA + Propionyl phosphate  (cytosol)
2. 2-Hydroxybutyrate:NAD+ oxidoreductase, EC 1.1.1.27
   NADH + H+ + 2-Oxobutyrate => NAD + 2-Hydroxybutyrate  (cytosol)

superpathway of (Kdo)2-lipid A biosynthesis
1. D-Arabinose-5-phosphate ketol-isomerase, EC 5.3.1.13
   D-Arabinose5-phosphate <=> D-Ribulose5-phosphate  (cytosol)

sedoheptulose bisphosphate bypass
1. ATP:Sedoheptulose 7-phosphate 1-phosphotransferase, EC 2.7.1.11
   ATP + Sedoheptulose7-phosphate => ADP + Sedoheptulose 1,7-bisphosphate  (cytosol)

L-lysine biosynthesis I
1. L-Aspartate-4-semialdehyde hydro-lyase (adding pyruvate and, EC 4.2.1.52
   Pyruvate + L-Aspartate4-semialdehyde => 2 H2O + H+ + Dihydrodipicolinate  (cytosol)

Tyrosine metabolism
1. 4-Hydroxyphenylacetate:CoA ligase (AMP-forming), EC 6.2.1.30, 6.2.1.-
   ATP + CoA + H+ + 4-Hydroxyphenylacetate => PPi + AMP + 4-Hydroxyphenylacetyl-CoA  (cytosol)
2. 3,4-Dihydroxyphenylethyleneglycol:NAD+ oxidoreductase, EC 1.1.1.1
   NADH + H+ + 3,4-Dihydroxymandelaldehyde => NAD + 3,4-Dihydroxyphenylethyleneglycol  (cytosol)

Polyketide sugar unit biosynthesis
1. dTDP-4-amino-4,6-dideoxy-D-glucose:2-oxoglutarate aminotransferase, EC 2.6.1.33
   2-Oxoglutarate + dTDP-4-amino-4,6-dideoxy-D-glucose => L-Glutamate + dTDP-4-oxo-6-deoxy-D-glucose  (cytosol)
2. dTDP-4-oxo-2,6-dideoxy-D-glucose:NADP+ 3-oxidoreductase, EC 1.1.1.-
   NADPH + H+ + dTDP-3,4-dioxo-2,6-dideoxy-D-glucose <=> NADP + dTDP-4-oxo-2,6-dideoxy-D-glucose  (cytosol)

glycocholate metabolism (bacteria)
1. 3alpha,7alpha,12alpha-Trihydroxy-5beta-cholanate:NAD+, EC 1.1.1.159
   NADH + H+ + 3alpha,12alpha-Dihydroxy-7-oxo-5beta-cholanate => NAD + Cholate  (cytosol)

Ascorbate and aldarate metabolism
1. D-Glucuronolactone:NAD+ oxidoreductase, EC 1.2.1.3
   2 H2O + NAD + Glucurone => NADH + 3 H+ + D-Glucarate  (cytosol)
2. rxn07486, EC 2.7.1.69
   L-Ascorbate + H+ + Protein N-pros-phosphohistidine => Protein histidine + L-Ascorbate 6-phosphate  (cytosol)

Penicillin and cephalosporin biosynthesis
1. Cephalosporin-C acetylhdrolase, EC 3.1.1.41
   H2O + Cephalosporin C => Acetate + H+ + Deacetylcephalosporin C  (cytosol)
2. Penicillin hydrolase, EC 3.5.2.6
   H2O + Penam => H+ + Penicilloic acid  (cytosol)

Lysine degradation
1. 4-Trimethylammoniobutanal:NAD+ 1-oxidoreductase, EC 1.2.1.3, 1.2.1.47
   H2O + NAD + 4-Trimethylammoniobutanal => NADH + 2 H+ + gamma-butyrobetaine  (cytosol)

Valine, leucine and isoleucine degradation
1. (S)-Methylmalonate semialdehyde:NAD+ oxidoreductase, EC 1.2.1.3
   H2O + NAD + 3-Oxo-2-methylpropanoate => NADH + 2 H+ + Methylmalonate  (cytosol)

D-Arginine and D-ornithine metabolism
1. D-threo-2,4-diaminopentanoate:NADP+ oxidoreductase(phosphorylating), EC 1.2.1.12, 1.4.1.12
   H2O + NADP + 2,4-Diaminopentanoate <=> NADPH + NH3 + H+ + 2-Amino-4-oxopentanoate  (cytosol)

enterobacterial common antigen biosynthesis
1. dTDP-4-amino-4,6-dideoxy-D-galactose:2-oxoglutarate aminotransferase, EC 2.6.1.59, 2.6.1.33
   2-Oxoglutarate + dTDP-4-amino-4,6-dideoxy-D-galactose => L-Glutamate + dTDP-4-oxo-6-deoxy-D-glucose  (cytosol)
2. UDP-N-acetylglucosamine:undecaprenylphosphate N-acetylglucosamine -1-phosphate transferase, EC 2.7.8.33
   UDP-N-acetylglucosamine + Undecaprenylphosphate <=> UMP + Undecaprenyl diphospho N-acetyl-glucosamine  (cytosol)

lactose degradation II
1. 3-Ketolactose galactohydrolase, EC 3.2.1.23
   H2O + 3-Ketolactose => beta-D-Glucose + 3-Keto-beta-D-galactose  (cytosol)

acetyl-CoA fermentation to butanoate II
1. (S)-3-Hydroxybutanoyl-CoA:NADP+ oxidoreductase, EC 1.1.1.157
   NADPH + H+ + Acetoacetyl-CoA => NADP + 3-Hydroxybutanoyl-CoA  (cytosol)

Butirosin and neomycin biosynthesis
1. FMNH2:NAD+ oxidoreductase, EC 1.5.1.29
   NADH + FMN + H+ => NAD + FMNH2  (cytosol)
2. FMNH2:NADP+ oxidoreductase, EC 1.5.1.29
   NADPH + FMN + H+ => NADP + FMNH2  (cytosol)

Limonene and pinene degradation
1. Aldehyde:NAD+ oxidoreductase, EC 1.2.1.3
   H2O + NAD + Perillaldehyde => NADH + 2 H+ + Perillic acid  (cytosol)

Biosynthesis of ansamycins
1. sedoheptulose-7-phosphate:D-glyceraldehyde-3-phosphate, EC 2.2.1.1
   ribose-5-phosphate + Aminofructose 6-phosphate => Sedoheptulose7-phosphate + Iminoerythrose 4-phosphate  (cytosol)

Bisphenol degradation
1. aryl-ester hydrolase, EC 3.1.1.2
   Acetate + Quinol => H2O + 4-Hydroxyphenylacetate  (cytosol)

Naphthalene degradation
1. alcohol:NAD+ oxidoreductase, EC 1.1.1.1
   NADH + H+ + 1-Naphthaldehyde => NAD + 1-Naphthalenemethanol  (cytosol)
2. alcohol:NAD+ oxidoreductase, EC 1.1.1.1
   NADH + H+ + 2-Naphthaldehyde => NAD + (2-Naphthyl)methanol  (cytosol)

Metabolism of xenobiotics by cytochrome P450
1. 1,2-Dihydronaphthalene-1,2-diol dehydrogenase, EC 1.3.1.20
   NADP + 1,2-Dihydronaphthalene-1,2-diol => NADPH + H+ + 1,2-Naphthalenediol  (cytosol)

adenosylcobalamin biosynthesis II (aerobic)
1. S-adenosyl-L-methionine:precorrin-1 C-methyltransferase, EC 2.1.1.107
   S-Adenosyl-homocysteine + H+ + Precorrin 2 => S-Adenosyl-L-methionine + Precorrin 1  (cytosol)
2. S-adenosyl-L-methionine:uroporphyrinogen-III C-methyltransferase, EC 2.1.1.107
   S-Adenosyl-homocysteine + H+ + Precorrin 1 => S-Adenosyl-L-methionine + UroporphyrinogenIII  (cytosol)

N-Glycan biosynthesis
1. GDPmannose:dolichyl-phosphate O-beta-D-mannosyltransferase, EC 2.4.1.83
   GDP-mannose + Dolichyl phosphate <=> GDP + Dolichyl phosphate D-mannose  (cytosol)

Inositol phosphate metabolism
1. ATP:1-Phosphatidyl-1D-myo-inositol 4-phosphotransferase, EC 2.7.1.67
   ATP + 1-Phosphatidyl-myo-inositol => ADP + Phosphatidylinositol 4-phosphate  (cytosol)

Ether lipid metabolism
1. Acetyl-CoA:1-alkyl-sn-glycero-3-phosphate 2-O-acetyltransferase, EC 2.3.1.51
   Acyl-CoA + 1-Alkyl-sn-glycero-3-phosphate => CoA + 2-Acyl-1-alkyl-sn-glycero-3-phosphate  (cytosol)

Salmonella enterica serotype O:4 O antigen biosynthesis (group B1)
1. CDPabequose:D-mannosyl-L-rhamnosyl-D-galactose-1-diphospholipid, EC 2.4.1.60
   CDP-abequose + D-Mannosyl-L-rhamnosyl-D-galactose-1-diphospholipid <=> CDP + D-Abequosyl-D-mannosyl-rhamnosyl-D-galactose-1-diphospholipid  (cytosol)

UREA CYCLE
1. rxn07456, EC 6.3.5.5
   2 ATP + NH3 + H2CO3 => 2 ADP + Phosphate + H+ + Carbamoylphosphate  (cytosol)

Biosynthesis of unsaturated fatty acids
1. rxn07573, EC 1.1.1.-
   NADPH + H+ + 3-Oxostearoyl-CoA => NADP + 3-Hydroxystearoyl-CoA  (cytosol)

superpathway of cytosolic glycolysis (plants), pyruvate dehydrogenase and TCA cycle
1. 2-Oxogluterate dehydrogenase, EC 1.2.4.2, 1.8.1.4, 2.3.1.61
   NAD + CoA + 2-Oxoglutarate => NADH + CO2 + Succinyl-CoA  (cytosol)

superpathway of methylglyoxal degradation
1. D-lactate dehydrogenase, EC 1.1.2.4
   D-Lactate + Ubiquinone-8 => Pyruvate + Ubiquinol-8  (cytosol)

superpathway of phospholipid biosynthesis I (bacteria)
1. stearoyl-glycerol-3-phosphate O-acyltransferase, EC 2.3.1.15
   Glycerol-3-phosphate + strcoa => CoA + 1-octadecanoyl-sn-glycerol 3-phosphate  (cytosol)

1,5-anhydrofructose degradation
1. 1,5-anhydro-D-mannitol:NADP+ oxidoreductase, EC 1.1.1.292
   NADPH + H+ + 1,5-Anhydro-D-fructose => NADP + 1,5-Anhydro-D-mannitol  (cytosol)

sulfide oxidation III (persulfide dioxygenase)
1. S-sulfanylglutathione:oxygen oxidoreductase, EC 1.13.11.18
   H2O + O2 + S-Sulfanylglutathione => GSH + Sulfite  (cytosol)

ATP biosynthesis
1. ATP synthase (four protons for one ATP) (periplasm), EC 3.6.3.14, 7.1.2.2
   ADP [cytosol] + Phosphate [cytosol] + 4 H+ [extracellularC] => H2O [cytosol] + ATP [cytosol] + 3 H+ [cytosol]

L-leucine degradation I
1. 4-Methyl-2-oxopentanoate:NAD+ oxidoreductase, EC 1.2.1.25
   ADP + Phosphate + Isovaleryl-CoA => ATP + CoA + Isovaleric acid  (cytosol)